One carbon pool by folate in Paenibacillus timonensis
Subsystem of 225915.5 (emmamglass/ProbioticsAndWomensHealth), a genome-scale metabolic model of Paenibacillus timonensis. It holds 15 reactions and 14 genes.
The model file names no subsystems; reactions are grouped by the subsystem or pathway that their identifiers have in BiGG, VMH, KEGG or MetaCyc, so a group may be only a fragment of its pathway.
Identifiers like pbd:PBOR_33245 are KEGG genes, often of other species, which seem to stand in for this genome's matching genes.

1. RXN-6321, EC 2.1.2.10
   5-Formyltetrahydrofolate + H+ -> 5-10-Methenyltetrahydrofolate + H2O  (cytosol)
   Genes: pbd:PBOR_33245 or ssan:NX02_15605

2. N2-Formyl-N1-(5-phospho-D-ribosyl)glycinamide formyltransferase, EC 2.1.2.2
   2 H+ + Tetrahydrofolate + N-Formyl-GAR <-> H2O + 5-10-Methenyltetrahydrofolate + GAR  (cytosol)
   Genes: plut:EI981_04255

3. Methenyltetrahydrofolate Cyclohydrolase, EC 3.5.4.9
   H+ + 10-Formyltetrahydrofolate <-> H2O + 5-10-Methenyltetrahydrofolate  (cytosol)
   Genes: plut:EI981_09890 or pbk:Back11_04660

4. Methylenetetrahydrofolate Dehydrogenase (Nadp+), EC 1.5.1.5
   NADPH + 5-10-Methenyltetrahydrofolate <-> NADP + 5-10-Methylenetetrahydrofolate  (cytosol)
   Genes: plut:EI981_09890 or pbk:Back11_04660

5. 5-Methyltetrahydrofolate:Nad+ Oxidoreductase, EC 1.5.1.20
   NADH + H+ + 5-10-Methylenetetrahydrofolate <-> NAD + 5-Methyltetrahydrofolate  (cytosol)
   Genes: bbar:RHAL1_02630 or sags:SaSA20_1663

6. 5,10-methylenetetrahydrofolate reductase (FADH)-(NADP), EC 1.5.1.20
   NADPH + H+ + 5-10-Methylenetetrahydrofolate <-> NADP + 5-Methyltetrahydrofolate  (cytosol)
   Genes: bbar:RHAL1_02630 or sags:SaSA20_1663

7. 5-Formyltetrahydrofolate Cyclo-Ligase, EC 6.3.3.2
   ATP + 5-Formyltetrahydrofolate -> ADP + Phosphate + 5-10-Methenyltetrahydrofolate  (cytosol)
   Genes: plen:EIM92_09635

8. 10-Formyltetrahydrofolate:L-methionyl-tRNA N-formyltransferase, EC 2.1.2.9
   10-Formyltetrahydrofolate + L-Methionyl-tRNA <-> Tetrahydrofolate + N-Formylmethionyl-tRNA + H+  (cytosol)
   Genes: plen:EIM92_13195 or thef:E1B22_08265 or bbgw:UT28_C0001G0808

9. Formate--Tetrahydrofolate Ligase, EC 6.3.4.3
   ATP + Formate + Tetrahydrofolate <-> ADP + Phosphate + 10-Formyltetrahydrofolate  (cytosol)
   Genes: plut:EI981_03910 or asac:ATHSA_0965

10. 5,6,7,8-Tetrahydrofolate:Nadp+ Oxidoreductase, EC 1.5.1.3
   Folate + 2 NADPH + 2 H+ <-> 2 NADP + Tetrahydrofolate  (cytosol)
   Genes: plut:EI981_11505

11. 5,6,7,8-tetrahydrofolate:NADP+ oxidoreductase, EC 1.5.1.3
   NADP + Tetrahydrofolate <-> NADPH + H+ + Dihydrofolate  (cytosol)
   Genes: plut:EI981_11505

12. Dihydrofolate:NAD+ oxidoreductase, EC 1.5.1.3
   NAD + Dihydrofolate <-> NADH + H+ + Folate  (cytosol)
   Genes: plut:EI981_11505

13. 5,6,7,8-Tetrahydrofolate:NAD+ oxidoreductase, EC 1.5.1.3
   2 NAD + Tetrahydrofolate <-> 2 NADH + 2 H+ + Folate  (cytosol)
   Genes: plut:EI981_11505

14. Dihydrofolate:NADP+ oxidoreductase, EC 1.5.1.3
   NADP + Dihydrofolate <-> NADPH + H+ + Folate  (cytosol)
   Genes: plut:EI981_11505

15. 5,6,7,8-Tetrahydrofolate:NAD+ oxidoreductase, EC 1.5.1.3
   NADH + H+ + Dihydrofolate <-> NAD + Tetrahydrofolate  (cytosol)
   Genes: plut:EI981_11505